Cellular processes

Organism: Citrullus lanatus
Source: Plant Reactome R-CLA-2894886; GO: cellular process (GO:0009987)

Inferred computationally, by protein orthology, from the curated rice pathway; names of forms and residue numbers follow that pathway's proteins.

Sub-pathways:
- Cell cycle

Members (sub-pathways included) (53): Cla001116, Cla001144, Cla001145, Cla001236, Cla001811, Cla002721, Cla002949, Cla003084, Cla003249, Cla003358, Cla003607, Cla003858, Cla004319, Cla005138, Cla005139, Cla005989, Cla007252, Cla008373, Cla008409, Cla008609, Cla008624, Cla008863, Cla009762, Cla009920, Cla010113, Cla013090, Cla013337, Cla013353, Cla013923, Cla013975, Cla014115, Cla014935, Cla014957, Cla015129, Cla015898, Cla016039, Cla017542, Cla017684, Cla017844, Cla018429, Cla018943, Cla019052, Cla020190, Cla020228, Cla020488, Cla020500, Cla020636, Cla021344, Cla021424, Cla022135, Cla022555, Cla022595, Cla023188